# Protein modification > phosphorylation > protein kinase (SCY1)

Organism: Prasinoderma coloniale
Source: MapMan bin assignment (PLAZA 5.0)

Genes assigned to this bin (1):
- PRCOL_00006428

Identifier: 18.4.15
Parent bin: Protein modification > phosphorylation
